Tryptophan metabolism in Gemella morbillorum M424
Subsystem of AGORA2 Gemella morbillorum M424, a genome-scale metabolic model of Gemella morbillorum M424, version 2.01. It holds 4 reactions and 2 genes.
Reactions are grouped by the subsystem they have in other AGORA2 strains.

1. 5-Hydroxy-L-Tryptophan Decarboxy-Lyase (5HLTDL), EC 4.1.1.28
   5-hydroxy-L-tryptophan + H+ => CO2 + Serotonin  (cytoplasm)
   Genes: g.2334.peg.1349
   MetaNetX MNXR95078

2. 5-Hydroxykynurenamine Decarboxy-Lyase (5HXKYNDCL), EC 4.1.1.28
   5-hydroxykynurenine + H+ => 5-Hydroxykynurenamine + CO2  (cytoplasm)
   Genes: g.2334.peg.1349
   MetaNetX MNXR279

3. Acetyl Coenzyme A C-Acetyltransferase (ACACT1r), EC 2.3.1.9
   2 Acetyl-CoA <=> Acetoacetyl-CoA + CoA  (cytoplasm)
   Genes: g.2334.peg.23 or g.2334.peg.23
   Rhea 21039; KEGG R00238; MetaNetX MNXR95194

4. L-Tryptophan Decarboxy-Lyase (LTDCL), EC 4.1.1.28
   H+ + L-tryptophan => CO2 + Tryptamine  (cytoplasm)
   Genes: g.2334.peg.1349
   Rhea 30342; KEGG R00685; MetaNetX MNXR101250

Genes: g.2334.peg.1349, g.2334.peg.23